Organism: Pseudomonas laurylsulfativorans. Proteins placed by automatic annotation (unreviewed entries).

Sub-pathway: sulfite from sulfate
Step 1 of 3: sulfate adenylyltransferase (EC 2.7.7.4). Genes: cysD (B0D71_07070, A0A2S3VRU9), cysD (B0D71_02585, A0A2S3VUX8)
  sulfate + ATP + H(+) = adenosine 5'-phosphosulfate + diphosphate [RHEA:18133]
Step 1 of 3: sulfate adenylyltransferase (EC 2.7.7.4); adenylyl-sulfate kinase (EC 2.7.1.25). Genes: cysN (B0D71_07075, A0A2S3VSN5), cysC (B0D71_02580, A0A2S3VUV9)
  sulfate + ATP + H(+) = adenosine 5'-phosphosulfate + diphosphate [RHEA:18133]
  adenosine 5'-phosphosulfate + ATP = 3'-phosphoadenylyl sulfate + ADP + H(+) [RHEA:24152]

Pathway: hydrogen sulfide biosynthesis (sulfur metabolism) in Pseudomonas laurylsulfativorans.
